Organism: Oryctolagus cuniculus. Proteins placed by automatic annotation (unreviewed entries).

Member: leukotriene-A4 hydrolase (EC 3.3.2.6). Genes: LTA4H (G1SP54)
  leukotriene A4 + H2O = leukotriene B4 [RHEA:22324]

Pathway: leukotriene B4 biosynthesis (lipid metabolism) in Oryctolagus cuniculus.
